FAD biosynthesis in Ditibartonella apis

Class: Cofactor biosynthesis. Proteins placed by automatic annotation (unreviewed entries).

Sub-pathway: FAD from FMN
Step 1 of 1: FAD synthase (EC 2.7.7.2); riboflavin kinase (EC 2.7.1.26). Genes: PEB0149_008870 (A0A1R0F925)
  FMN + ATP + H(+) = FAD + diphosphate [RHEA:17237]
  riboflavin + ATP = FMN + ADP + H(+) [RHEA:14357]
